A KEGG organism pathway
Organism: Camelus dromedarius (Arabian camel) (Eukaryotes > Animals > Mammals > Artiodactyla) (part 1 of 2)
Projected from a reference pathway through KEGG orthologs, so not all of it need apply to this organism.

## Interactions and regulation (reference wiring, genes placed by orthology)
- OR56B2 group (OR56B2, OR5BS1, 105084534 [OLFR], 105084535 [OLFR], 105084536 [OLFR], 105084538 [OLFR], 105084539 [OLFR], 105084540 [OLFR], 105084560 [OLFR], 105084561 [OLFR], 105084565 [OLFR], 105084566 [OLFR], 105084574 [OLFR], 105084575 [OLFR], 105084576 [OLFR], 105084577 [OLFR], 105084578 [OLFR], 105084581 [OLFR], 105084583 [OLFR], 105084584 [OLFR], 105084585 [OLFR], 105084586 [OLFR], 105086510 [OLFR], 105086511 [OLFR], 105086514 [OLFR], 105086515 [OLFR], 105086517 [OLFR], 105086518 [OLFR], 105086524 [OLFR], 105086526 [OLFR], 105086540 [OLFR], 105086541 [OLFR], 105086542 [OLFR], 105086544 [OLFR], 105086545 [OLFR], 105086546 [OLFR], 105086547 [OLFR], 105086551 [OLFR], 105086552 [OLFR], 105086553 [OLFR], 105086554 [OLFR], 105086555 [OLFR], 105086556 [OLFR], 105086557 [OLFR], 105086560 [OLFR], 105086561 [OLFR], 105087104 [OLFR], 105087657 [OLFR], 105087678 [OLFR], 105087747 [OLFR], 105087748 [OLFR], 105087749 [OLFR], 105087750 [OLFR], 105087795 [OLFR], 105087796 [OLFR], 105087798 [OLFR], 105087799 [OLFR], 105087800 [OLFR], 105087908 [OLFR], 105087910 [OLFR], 105087911 [OLFR], 105087912 [OLFR], 105087946 [OLFR], 105087947 [OLFR], 105087949 [OLFR], 105087950 [OLFR], 105087952 [OLFR], 105089739 [OLFR], 105089953 [OLFR], 105089954 [OLFR], 105089955 [OLFR], 105089956 [OLFR], 105089957 [OLFR], 105089958 [OLFR], 105089959 [OLFR], 105089960 [OLFR], 105089961 [OLFR], 105089962 [OLFR], 105089963 [OLFR], 105089964 [OLFR], 105089965 [OLFR], 105089967 [OLFR], 105089969 [OLFR], 105089970 [OLFR], 105089971 [OLFR], 105089995 [OLFR], 105089996 [OLFR], 105089997 [OLFR], 105089999 [OLFR], 105090000 [OLFR], 105090002 [OLFR], 105090003 [OLFR], 105090004 [OLFR], 105090005 [OLFR], 105090006 [OLFR], 105090007 [OLFR], 105090008 [OLFR], 105090009 [OLFR], 105090010 [OLFR], 105090011 [OLFR], 105090012 [OLFR], 105090014 [OLFR], 105090015 [OLFR], 105090016 [OLFR], 105090017 [OLFR], 105090019 [OLFR], 105090020 [OLFR], 105090023 [OLFR], 105090024 [OLFR], 105090028 [OLFR], 105090029 [OLFR], 105090030 [OLFR], 105090031 [OLFR], 105090033 [OLFR], 105090034 [OLFR], 105090036 [OLFR], 105090038 [OLFR], 105090040 [OLFR], 105090041 [OLFR], 105090045 [OLFR], 105090046 [OLFR], 105090050 [OLFR], 105090054 [OLFR], 105090055 [OLFR], 105090056 [OLFR], 105090057 [OLFR], 105090058 [OLFR], 105090059 [OLFR], 105090061 [OLFR], 105090064 [OLFR], 105090065 [OLFR], 105090066 [OLFR], 105090067 [OLFR], 105090068 [OLFR], 105090069 [OLFR], 105090070 [OLFR], 105090071 [OLFR], 105090073 [OLFR], 105090075 [OLFR], 105090076 [OLFR], 105090077 [OLFR], 105090079 [OLFR], 105090080 [OLFR], 105090081 [OLFR], 105090082 [OLFR], 105090083 [OLFR], 105090085 [OLFR], 105090917 [OLFR], 105090918 [OLFR], 105090919 [OLFR], 105090920 [OLFR], 105090938 [OLFR], 105090939 [OLFR], 105092645 [OLFR], 105092646 [OLFR], 105092647 [OLFR], 105092648 [OLFR], 105092670 [OLFR], 105092671 [OLFR], 105092672 [OLFR], 105092673 [OLFR], 105092674 [OLFR], 105092675 [OLFR], 105092678 [OLFR], 105092679 [OLFR], 105092681 [OLFR], 105092683 [OLFR], 105092684 [OLFR], 105093487 [OLFR], 105093488 [OLFR], 105093490 [OLFR], 105093492 [OLFR], 105093494 [OLFR], 105093503 [OLFR], 105093504 [OLFR], 105093507 [OLFR], 105093508 [OLFR], 105093509 [OLFR], 105093510 [OLFR], 105093511 [OLFR], 105093513 [OLFR], 105093514 [OLFR], 105093517 [OLFR], 105093518 [OLFR], 105093519 [OLFR], 105093520 [OLFR], 105093521 [OLFR], 105093523 [OLFR], 105093524 [OLFR], 105093525 [OLFR], 105093527 [OLFR], 105093528 [OLFR], 105093529 [OLFR], 105093530 [OLFR], 105093531 [OLFR], 105093532 [OLFR], 105093534 [OLFR], 105093535 [OLFR], 105093536 [OLFR], 105093537 [OLFR], 105093539 [OLFR], 105093540 [OLFR], 105093541 [OLFR], 105093542 [OLFR], 105093973 [OLFR], 105093975 [OLFR], 105093976 [OLFR], 105093997 [OLFR], 105093998 [OLFR], 105093999 [OLFR], 105094002 [OLFR], 105094003 [OLFR], 105094006 [OLFR], 105094007 [OLFR], 105094008 [OLFR], 105094009 [OLFR], 105094010 [OLFR], 105094011 [OLFR], 105094013 [OLFR], 105094152 [OLFR], 105094153 [OLFR], 105094154 [OLFR], 105094155 [OLFR], 105094156 [OLFR], 105094157 [OLFR], 105094324 [OLFR], 105094474 [OLFR], 105094477 [OLFR], 105094478 [OLFR], 105094479 [OLFR], 105094480 [OLFR], 105094481 [OLFR], 105094482 [OLFR], 105094483 [OLFR], 105094484 [OLFR], 105094485 [OLFR], 105094486 [OLFR], 105094487 [OLFR], 105094489 [OLFR], 105094490 [OLFR], 105094491 [OLFR], 105094495 [OLFR], 105094496 [OLFR], 105094497 [OLFR], 105094515 [OLFR], 105094517 [OLFR], 105094520 [OLFR], 105094521 [OLFR], 105094522 [OLFR], 105094523 [OLFR], 105094525 [OLFR], 105094526 [OLFR], 105094528 [OLFR], 105094788 [OLFR], 105094789 [OLFR], 105094790 [OLFR], 105094791 [OLFR], 105094792 [OLFR], 105094793 [OLFR], 105094794 [OLFR], 105094795 [OLFR], 105094796 [OLFR], 105094797 [OLFR], 105094798 [OLFR], 105094799 [OLFR], 105094800 [OLFR], 105094801 [OLFR], 105094803 [OLFR], 105094804 [OLFR], 105094805 [OLFR], 105094806 [OLFR], 105094807 [OLFR], 105094810 [OLFR], 105094811 [OLFR], 105094813 [OLFR], 105094814 [OLFR], 105094815 [OLFR], 105094817 [OLFR], 105094818 [OLFR], 105094819 [OLFR], 105094831 [OLFR], 105094844 [OLFR], 105094851 [OLFR], 105094861 [OLFR], 105094871 [OLFR], 105094880 [OLFR], 105094887 [OLFR], 105094909 [OLFR], 105094910 [OLFR], 105094911 [OLFR], 105094912 [OLFR], 105094913 [OLFR], 105094927 [OLFR], 105094928 [OLFR], 105094929 [OLFR], 105094930 [OLFR], 105094932 [OLFR], 105094933 [OLFR], 105094934 [OLFR], 105094954 [OLFR], 105094955 [OLFR], 105094956 [OLFR], 105094957 [OLFR], 105094958 [OLFR], 105094959 [OLFR], 105094960 [OLFR], 105094961 [OLFR], 105094962 [OLFR], 105094964 [OLFR], 105094965 [OLFR], 105094970 [OLFR], 105094971 [OLFR], 105094972 [OLFR], 105094973 [OLFR], 105094976 [OLFR], 105094977 [OLFR], 105094979 [OLFR], 105094980 [OLFR], 105094982 [OLFR], 105094983 [OLFR], 105094984 [OLFR], 105095066 [OLFR], 105095075 [OLFR], 105095104 [OLFR], 105095115 [OLFR], 105095125 [OLFR], 105095135 [OLFR], 105096172 [OLFR], 105096173 [OLFR], 105096174 [OLFR], 105096176 [OLFR], 105096177 [OLFR], 105096179 [OLFR], 105096180 [OLFR], 105096181 [OLFR], 105096476 [OLFR], 105096477 [OLFR], 105096482 [OLFR], 105096994 [OLFR], 105096995 [OLFR], 105096997 [OLFR], 105097328 [OLFR], 105097609 [OLFR], 105097610 [OLFR], 105097621 [OLFR], 105097639 [OLFR], 105097654 [OLFR], 105097655 [OLFR], 105097670 [OLFR], 105097671 [OLFR], 105097682 [OLFR], 105097683 [OLFR], 105097684 [OLFR], 105097749 [OLFR], 105097751 [OLFR], 105097801 [OLFR], 105097802 [OLFR], 105097885 [OLFR], 105097922 [OLFR], 105097923 [OLFR], 105097924 [OLFR], 105097925 [OLFR], 105097926 [OLFR], 105097927 [OLFR], 105097929 [OLFR], 105097930 [OLFR], 105097931 [OLFR], 105097934 [OLFR], 105097937 [OLFR], 105097940 [OLFR], 105097941 [OLFR], 105097942 [OLFR], 105097943 [OLFR], 105097944 [OLFR], 105097945 [OLFR], 105097947 [OLFR], 105097948 [OLFR], 105097949 [OLFR], 105097950 [OLFR], 105097954 [OLFR], 105097955 [OLFR], 105097958 [OLFR], 105097959 [OLFR], 105097960 [OLFR], 105097962 [OLFR], 105097963 [OLFR], 105097964 [OLFR], 105097965 [OLFR], 105097966 [OLFR], 105097967 [OLFR], 105097969 [OLFR], 105097970 [OLFR], 105097971 [OLFR], 105097972 [OLFR], 105097973 [OLFR], 105097976 [OLFR], 105097978 [OLFR], 105097979 [OLFR], 105097981 [OLFR], 105097989 [OLFR], 105097990 [OLFR], 105097991 [OLFR], 105097992 [OLFR], 105097993 [OLFR], 105097994 [OLFR], 105097995 [OLFR], 105097996 [OLFR], 105097999 [OLFR], 105098000 [OLFR], 105098002 [OLFR], 105098003 [OLFR], 105098004 [OLFR], 105098006 [OLFR], 105098007 [OLFR], 105098009 [OLFR], 105098010 [OLFR], 105098011 [OLFR], 105098012 [OLFR], 105098013 [OLFR], 105098014 [OLFR], 105098015 [OLFR], 105098017 [OLFR], 105098019 [OLFR], 105098020 [OLFR], 105098021 [OLFR], 105098022 [OLFR], 105098024 [OLFR], 105098025 [OLFR], 105098026 [OLFR], 105098029 [OLFR], 105098030 [OLFR], 105098031 [OLFR], 105098032 [OLFR], 105098033 [OLFR], 105098034 [OLFR], 105098035 [OLFR], 105098036 [OLFR], 105098039 [OLFR], 105098040 [OLFR], 105098041 [OLFR], 105098042 [OLFR], 105098044 [OLFR], 105098045 [OLFR], 105098046 [OLFR], 105098047 [OLFR], 105098048 [OLFR], 105098049 [OLFR], 105098051 [OLFR], 105098052 [OLFR], 105098053 [OLFR], 105098055 [OLFR], 105098056 [OLFR], 105098057 [OLFR], 105098058 [OLFR], 105098059 [OLFR], 105098060 [OLFR], 105098061 [OLFR], 105098063 [OLFR], 105098072 [OLFR], 105098081 [OLFR], 105098191 [OLFR], 105098199 [OLFR], 105098209 [OLFR], 105098295 [OLFR], 105098296 [OLFR], 105098771 [OLFR], 105098772 [OLFR], 105098801 [OLFR], 105098802 [OLFR], 105098803 [OLFR], 105098829 [OLFR], 105099394 [OLFR], 105099411 [OLFR], 105099761 [OLFR], 105099762 [OLFR], 105100469 [OLFR], 105100965 [OLFR], 105100966 [OLFR], 105100967 [OLFR], 105100968 [OLFR], 105100969 [OLFR], 105100970 [OLFR], 105100971 [OLFR], 105100972 [OLFR], 105100973 [OLFR], 105100974 [OLFR], 105100976 [OLFR], 105100977 [OLFR], 105100978 [OLFR], 105100979 [OLFR], 105100980 [OLFR], 105100984 [OLFR], 105100986 [OLFR], 105100987 [OLFR], 105100988 [OLFR], 105100989 [OLFR], 105100990 [OLFR], 105100991 [OLFR], 105100992 [OLFR], 105101012 [OLFR], 105101013 [OLFR], 105101014 [OLFR], 105101015 [OLFR], 105101016 [OLFR], 105101017 [OLFR], 105101019 [OLFR], 105101020 [OLFR], 105101021 [OLFR], 105101022 [OLFR], 105101024 [OLFR], 105101025 [OLFR], 105101026 [OLFR], 105101027 [OLFR], 105101028 [OLFR], 105101030 [OLFR], 105101031 [OLFR], 105101032 [OLFR], 105101058 [OLFR], 105101059 [OLFR], 105101060 [OLFR], 105101062 [OLFR], 105101064 [OLFR], 105101065 [OLFR], 105101133 [OLFR], 105101134 [OLFR], 105101135 [OLFR], 105101136 [OLFR], 105101137 [OLFR], 105101139 [OLFR], 105101140 [OLFR], 105101154 [OLFR], 105101156 [OLFR], 105101157 [OLFR], 105101158 [OLFR], 105101159 [OLFR], 105101217 [OLFR], 105101239 [OLFR], 105101240 [OLFR], 105101241 [OLFR], 105101242 [OLFR], 105101892 [OLFR], 105101894 [OLFR], 105101976 [OLFR], 105102018 [OLFR], 105102020 [OLFR], 105102022 [OLFR], 105102204 [OLFR], 105102277 [OLFR], 105102278 [OLFR], 105102279 [OLFR], 105102281 [OLFR], 105102283 [OLFR], 105102320 [OLFR], 105102321 [OLFR], 105102323 [OLFR], 105103478 [OLFR], 105103479 [OLFR], 105103480 [OLFR], 105103481 [OLFR], 105103482 [OLFR], 105103483 [OLFR], 105103484 [OLFR], 105103487 [OLFR], 105103488 [OLFR], 105103490 [OLFR], 105103673 [OLFR], 105103674 [OLFR], 105103675 [OLFR], 105103676 [OLFR], 105103678 [OLFR], 105103679 [OLFR], 105103680 [OLFR], 105103683 [OLFR], 105103684 [OLFR], 105103690 [OLFR], 105103692 [OLFR], 105103693 [OLFR], 105103694 [OLFR], 105103695 [OLFR], 105103696 [OLFR], 105103697 [OLFR], 105103698 [OLFR], 105103699 [OLFR], 105103700 [OLFR], 105103701 [OLFR], 105103702 [OLFR], 105103703 [OLFR], 105103817 [OLFR], 105103821 [OLFR], 105103822 [OLFR], 105103823 [OLFR], 105103824 [OLFR], 105103826 [OLFR], 105103827 [OLFR], 105103828 [OLFR], 105103829 [OLFR], 105103949 [OLFR], 105103950 [OLFR], 105103951 [OLFR], 105103953 [OLFR], 105103954 [OLFR], 105103956 [OLFR], 105104075 [OLFR], 105104078 [OLFR], 105104085 [OLFR], 105104086 [OLFR], 105104102 [OLFR], 105104211 [OLFR], 105104212 [OLFR], 105104216 [OLFR], 105104217 [OLFR], 105104218 [OLFR], 105104221 [OLFR], 105104223 [OLFR], 105104596 [OLFR], 105104603 [OLFR], 105104604 [OLFR], 105104613 [OLFR], 105104619 [OLFR], 105104805 [OLFR], 105105127 [OLFR], 105105130 [OLFR], 105105148 [OLFR], 105105149 [OLFR], 105105151 [OLFR], 105105159 [OLFR], 105105161 [OLFR], 105105162 [OLFR], 105105163 [OLFR], 105105165 [OLFR], 105105166 [OLFR], 105105167 [OLFR], 105105177 [OLFR], 105105390 [OLFR], 105105391 [OLFR], 105105396 [OLFR], 105105401 [OLFR], 105105405 [OLFR], 105105406 [OLFR], 105105407 [OLFR], 105105412 [OLFR], 105105413 [OLFR], 105105459 [OLFR], 105105476 [OLFR], 105105477 [OLFR], 105105480 [OLFR], 105105587 [OLFR], 105105919 [OLFR], 105105943 [OLFR], 105105944 [OLFR], 105105945 [OLFR], 105105946 [OLFR], 105105948 [OLFR], 105106087 [OLFR], 105106088 [OLFR], 105106089 [OLFR], 105106090 [OLFR], 105106091 [OLFR], 105106092 [OLFR], 105106109 [OLFR], 105106412 [OLFR], 105106475 [OLFR], 105106554 [OLFR], 105106558 [OLFR], 105106614 [OLFR], 105106657 [OLFR], 105106743 [OLFR], 105106745 [OLFR], 105106893 [OLFR], 105106894 [OLFR], 105106895 [OLFR], 105106896 [OLFR], 105106897 [OLFR], 105106898 [OLFR], 105106899 [OLFR], 105106901 [OLFR], 105106902 [OLFR], 105106903 [OLFR], 105106904 [OLFR], 105106905 [OLFR], 105106906 [OLFR], 105106930 [OLFR], 105106932 [OLFR], 105106933 [OLFR], 105106934 [OLFR], 116147062 [OLFR], 116147771 [OLFR], 116147842 [OLFR], 116148521 [OLFR], 116148526 [OLFR], 116148527 [OLFR], 116148528 [OLFR], 116148529 [OLFR], 116148534 [OLFR], 116149735 [OLFR], 116149736 [OLFR], 116149737 [OLFR], 116149743 [OLFR], 116149747 [OLFR], 116149748 [OLFR], 116149888 [OLFR], 116149895 [OLFR], 116149899 [OLFR], 116150126 [OLFR], 116150127 [OLFR], 116150182 [OLFR], 116150183 [OLFR], 116150867 [OLFR], 116150984 [OLFR], 116151284 [OLFR], 116151308 [OLFR], 116151316 [OLFR], 116151369 [OLFR], 116151400 [OLFR], 116151414 [OLFR], 116151461 [OLFR], 116151519 [OLFR], 116151527 [OLFR], 116151530 [OLFR], 116151650 [OLFR], 116151663 [OLFR], 116151667 [OLFR], 116151753 [OLFR], 116151842 [OLFR], 116151872 [OLFR], 116151897 [OLFR], 116151948 [OLFR], 116152016 [OLFR], 116152197 [OLFR], 116152203 [OLFR], 116152209 [OLFR], 116152211 [OLFR], 116152532 [OLFR], 116152534 [OLFR], 116152561 [OLFR], 116152734 [OLFR], 116153336 [OLFR], 116153362 [OLFR], 116153478 [OLFR], 116153479 [OLFR], 116153928 [OLFR], 116154686 [OLFR], 116154778 [OLFR], 116154830 [OLFR], 116154991 [OLFR], 116154995 [OLFR], 116154996 [OLFR], 116154997 [OLFR], 116155171 [OLFR], 116155173 [OLFR], 116155175 [OLFR], 116155176 [OLFR], 116155177 [OLFR], 116155182 [OLFR], 116155192 [OLFR], 116155193 [OLFR], 116155194 [OLFR], 116155195 [OLFR], 116155200 [OLFR], 116155201 [OLFR], 116155204 [OLFR], 116155205 [OLFR], 116155212 [OLFR], 116155216 [OLFR], 116155217 [OLFR], 116155220 [OLFR], 116155224 [OLFR], 116155227 [OLFR], 116155228 [OLFR], 116155229 [OLFR], 116155250 [OLFR], 116155251 [OLFR], 116155254 [OLFR], 116155257 [OLFR], 116155272 [OLFR], 116155440 [OLFR], 116155442 [OLFR], 116155446 [OLFR], 116155448 [OLFR], 116155449 [OLFR], 116155451 [OLFR], 116155452 [OLFR], 116155453 [OLFR], 116155456 [OLFR], 116155457 [OLFR], 116155459 [OLFR], 116155461 [OLFR], 116155474 [OLFR], 116155477 [OLFR], 116155486 [OLFR], 116155491 [OLFR], 116155496 [OLFR], 116156572 [OLFR], 116156961 [OLFR], 116157924 [OLFR], 116157947 [OLFR]) activates GNAL group (GNAL, GNB1, GNG7, GNG13).
- GNAL group activates ADCY3.
- ADCY3 activates 3',5'-Cyclic AMP.
- 3',5'-Cyclic AMP activates CNGA2/CNGA4/CNGB1.
- Calcium cation activates ANO2.
- Calcium cation activates NCALD by binding.
- NCALD activates GUCY2D/105098241 [GUCY2D_E].
- GUCY2D/105098241 [GUCY2D_E] activates 3',5'-Cyclic GMP.
- 3',5'-Cyclic GMP activates PRKG1/PRKG2 and CNGA3.
- GRK3/GRK2 inhibits OR56B2 group by phosphorylation.
- 3',5'-Cyclic AMP activates PRKACB/PRKACA.
- PRKACB/PRKACA inhibits OR56B2 group by phosphorylation.
- ARRB1/ARRB2 inhibits OR56B2 group by phosphorylation.
- RGS2 inhibits ADCY3.
- 3',5'-Cyclic GMP activates PDE2A.
- Calcium cation activates CALM2 group (CALM2, CALML4, CALM1, CALM3, CALML6, CALML5) by binding.
- CALM2 group inhibits CNGA2/CNGA4/CNGB1.
- CALM2 group activates CAMK2D group (CAMK2D, CAMK2B, CAMK2G, CAMK2A) and PDE1C/PDE1A/PDE1B.
- CAMK2D group inhibits ADCY3 by phosphorylation.

## Genes
- GRK3 (105099520): beta-adrenergic receptor kinase 2 isoform X1 [K00910; EC 2.7.11.15]
- GRK2 (105104436): beta-adrenergic receptor kinase 1 isoform X1 [K00910; EC 2.7.11.15]
- CALM2 (105092364): calmodulin-2 [K02183]
- CALML4 (105093281): calmodulin-like protein 4 isoform X1 [K02183]
- CALM1 (105096001): calmodulin-1 [K02183]
- CALM3 (105104026): calmodulin-3 [K02183]
- CALML6 (105105602): LOW QUALITY PROTEIN: calmodulin-like protein 6 [K02183]
- CALML5 (116147086): calmodulin-like [K02183]
- 105084534: putative olfactory receptor 2B3 isoform X2 [K04257]
- 105084535: olfactory receptor 2H2-like [K04257]
- 105084536: putative olfactory receptor 2B3 [K04257]
- 105084538: olfactory receptor 2B6-like [K04257]
- 105084539: olfactory receptor 2J3-like [K04257]
- 105084540: olfactory receptor 2W1 [K04257]
- 105084560: putative olfactory receptor 2B8 [K04257]
- 105084561: putative olfactory receptor 2B8 [K04257]
- 105084565: putative olfactory receptor 2W6 [K04257]
- 105084566: olfactory receptor 2B2 [K04257]
- 105084574: olfactory receptor 2B11-like [K04257]
- 105084575: LOW QUALITY PROTEIN: olfactory receptor 2J3 [K04257]
- 105084576: LOW QUALITY PROTEIN: olfactory receptor 2J3-like [K04257]
- 105084577: olfactory receptor 2J3-like [K04257]
- 105084578: LOW QUALITY PROTEIN: putative olfactory receptor 2W6 [K04257]
- 105084581: olfactory receptor 2B11-like [K04257]
- 105084583: olfactory receptor 1F12 [K04257]
- 105084584: putative olfactory receptor 2B8 [K04257]
- 105084585: olfactory receptor 2B6 [K04257]
- 105084586: putative olfactory receptor 2W6 [K04257]
- 105086510: olfactory receptor 10T2 [K04257]
- 105086511: olfactory receptor 10T2-like [K04257]
- 105086514: olfactory receptor 10R2 [K04257]
- 105086515: olfactory receptor 10Z1 [K04257]
- 105086517: olfactory receptor 6K2 [K04257]
- 105086518: olfactory receptor 6N2 [K04257]
- 105086524: olfactory receptor 10J1-like [K04257]
- 105086526: LOW QUALITY PROTEIN: olfactory receptor 10J1-like [K04257]
- 105086540: olfactory receptor 10K1 [K04257]
- 105086541: olfactory receptor 10R2-like [K04257]
- 105086542: olfactory receptor 10K2 [K04257]
- 105086544: olfactory receptor 10K1-like [K04257]
- 105086545: LOW QUALITY PROTEIN: olfactory receptor 10R2-like [K04257]
- 105086546: olfactory receptor 6Y1 [K04257]
- 105086547: olfactory receptor 6P1 [K04257]
- 105086551: olfactory receptor 10X1 [K04257]
- 105086552: olfactory receptor 10X1-like [K04257]
- 105086553: olfactory receptor 6K3-like [K04257]
- 105086554: olfactory receptor 6K3-like [K04257]
- 105086555: olfactory receptor 6N1 [K04257]
- 105086556: olfactory receptor 6N2-like [K04257]
- 105086557: olfactory receptor 6N2-like [K04257]
- 105086560: LOW QUALITY PROTEIN: olfactory receptor 10J3-like [K04257]
- 105086561: olfactory receptor 10J5 [K04257]
- 105087104: olfactory receptor 7G3-like [K04257]
- 105087657: olfactory receptor 7D4-like [K04257]
- 105087678: olfactory receptor 2Z1 [K04257]
- 105087747: olfactory receptor 5H2-like [K04257]
- 105087748: olfactory receptor 5H2-like isoform X1 [K04257]
- 105087749: olfactory receptor 5H2-like [K04257]
- 105087750: olfactory receptor 5AC2 [K04257]
- 105087795: olfactory receptor 5K1 [K04257]
- 105087796: LOW QUALITY PROTEIN: olfactory receptor 5K1-like [K04257]
- 105087798: LOW QUALITY PROTEIN: olfactory receptor 5AC1-like [K04257]
- 105087799: olfactory receptor 5AC1-like [K04257]
- 105087800: olfactory receptor 5AC1-like [K04257]
- 105087908: LOW QUALITY PROTEIN: olfactory receptor 13C4 [K04257]
- 105087910: olfactory receptor 13C3 [K04257]
- 105087911: olfactory receptor 13C2-like [K04257]
- 105087912: olfactory receptor 13C2 [K04257]
- 105087946: olfactory receptor 13F1-like [K04257]
- 105087947: olfactory receptor 13C8 [K04257]
- 105087949: LOW QUALITY PROTEIN: olfactory receptor 13F1-like [K04257]
- 105087950: olfactory receptor 13C7-like [K04257]
- 105087952: olfactory receptor 13D1 [K04257]
- 105089739: olfactory receptor 7A17-like [K04257]
- 105089953: olfactory receptor 4K3 [K04257]
- 105089954: LOW QUALITY PROTEIN: olfactory receptor 4F4-like [K04257]
- 105089955: LOW QUALITY PROTEIN: olfactory receptor 4K5-like [K04257]
- 105089956: olfactory receptor 4K1 [K04257]
- 105089957: olfactory receptor 4Q2 [K04257]
- 105089958: olfactory receptor 4L1-like [K04257]
- 105089959: olfactory receptor 4L1-like [K04257]
- 105089960: olfactory receptor 4N5 [K04257]
- 105089961: olfactory receptor 4K3-like [K04257]
- 105089962: olfactory receptor 4F3\/4F16\/4F29 [K04257]
- 105089963: olfactory receptor 4F3\/4F16\/4F29-like [K04257]
- 105089964: olfactory receptor 4F3\/4F16\/4F29-like [K04257]
- 105089965: olfactory receptor 4F15 [K04257]
- 105089967: olfactory receptor 4F3\/4F16\/4F29-like [K04257]
- 105089969: olfactory receptor 4F3\/4F16\/4F29-like [K04257]
- 105089970: olfactory receptor 4F3\/4F16\/4F29-like [K04257]
- 105089971: olfactory receptor 4F3\/4F16\/4F29-like [K04257]
- 105089995: olfactory receptor 4K2-like [K04257]
- 105089996: olfactory receptor 4K2 [K04257]
- 105089997: olfactory receptor 4K15-like [K04257]
- 105089999: olfactory receptor 4K15-like [K04257]
- 105090000: LOW QUALITY PROTEIN: olfactory receptor 4K1-like [K04257]
- 105090002: LOW QUALITY PROTEIN: olfactory receptor 4K15-like [K04257]
- 105090003: olfactory receptor 11H6-like [K04257]
- 105090004: olfactory receptor 4K14 [K04257]
- 105090005: olfactory receptor 4K13 [K04257]
- 105090006: olfactory receptor 4K13-like [K04257]
- 105090007: olfactory receptor 4K13-like [K04257]
- 105090008: olfactory receptor 4K13-like [K04257]
- 105090009: olfactory receptor 4F6-like [K04257]
- 105090010: olfactory receptor 4F21-like [K04257]
- 105090011: LOW QUALITY PROTEIN: olfactory receptor 4F21-like [K04257]
- 105090012: olfactory receptor 4F15-like [K04257]
- 105090014: olfactory receptor 4F21-like [K04257]
- 105090015: olfactory receptor 4F4 [K04257]
- 105090016: olfactory receptor 4F6-like [K04257]
- 105090017: olfactory receptor 4F6-like [K04257]
- 105090019: olfactory receptor 4F3\/4F16\/4F29-like [K04257]
- 105090020: olfactory receptor 4F3\/4F16\/4F29-like [K04257]
- 105090023: olfactory receptor 4F3\/4F16\/4F29-like [K04257]
- 105090024: LOW QUALITY PROTEIN: olfactory receptor 4F3\/4F16\/4F29-like [K04257]
- 105090028: olfactory receptor 1013 [K04257]
- 105090029: olfactory receptor 56-like [K04257]
- 105090030: olfactory receptor 1019 [K04257]
- 105090031: olfactory receptor 5AP2 [K04257]
- 105090033: LOW QUALITY PROTEIN: olfactory receptor 1030-like [K04257]
- 105090034: olfactory receptor 1030 [K04257]
- 105090036: olfactory receptor 1038-like [K04257]
- 105090038: olfactory receptor 1038 [K04257]
- 105090040: olfactory receptor 8K3-like [K04257]
- 105090041: olfactory receptor 8K3-like [K04257]
- 105090045: olfactory receptor 8K3-like [K04257]
- 105090046: olfactory receptor 8J2-like [K04257]
- 105090050: olfactory receptor 8I2 [K04257]
- 105090054: olfactory receptor 5G3-like [K04257]
- 105090055: LOW QUALITY PROTEIN: olfactory receptor 1002-like [K04257]
- 105090056: LOW QUALITY PROTEIN: olfactory receptor 1009-like [K04257]
- 105090057: olfactory receptor 1009-like [K04257]
- 105090058: olfactory receptor 1013-like [K04257]
- 105090059: olfactory receptor 9G4 [K04257]
- 105090061: olfactory receptor 1020-like [K04257]
- 105090064: olfactory receptor 5M10 [K04257]
- 105090065: LOW QUALITY PROTEIN: olfactory receptor 1030-like [K04257]
- 105090066: olfactory receptor 5M11 [K04257]
- 105090067: LOW QUALITY PROTEIN: olfactory receptor 5M8-like [K04257]
- 105090068: olfactory receptor 5M3-like [K04257]
- 105090069: LOW QUALITY PROTEIN: olfactory receptor 5M9 [K04257]
- 105090070: LOW QUALITY PROTEIN: olfactory receptor 5AL1 [K04257]
- 105090071: LOW QUALITY PROTEIN: olfactory receptor 1044 [K04257]
- 105090073: LOW QUALITY PROTEIN: olfactory receptor 8K1 [K04257]
- 105090075: olfactory receptor 8K5 [K04257]
- 105090076: LOW QUALITY PROTEIN: olfactory receptor 1052 [K04257]
- 105090077: olfactory receptor 8K3-like [K04257]
- 105090079: olfactory receptor 5T2-like [K04257]
- 105090080: LOW QUALITY PROTEIN: olfactory receptor 8H1-like [K04257]
- 105090081: olfactory receptor 1052-like [K04257]
- 105090082: olfactory receptor 5AS1 [K04257]
- 105090083: olfactory receptor 5F1 [K04257]
- 105090085: olfactory receptor 10AG1-like [K04257]
- 105090917: olfactory receptor 13-like [K04257]
- 105090918: olfactory receptor 2A12-like [K04257]
- 105090919: putative olfactory receptor 2B3 [K04257]
- 105090920: olfactory receptor 2D3-like [K04257]
- 105090938: olfactory receptor 2A12-like [K04257]
- 105090939: olfactory receptor 2B6-like [K04257]
- 105092645: olfactory receptor 1K1 [K04257]
- 105092646: olfactory receptor 1L4 [K04257]
- 105092647: olfactory receptor 1L1 [K04257]
- 105092648: olfactory receptor 1J4-like [K04257]
- 105092670: olfactory receptor 5C1 [K04257]
- 105092671: LOW QUALITY PROTEIN: olfactory receptor 1361-like [K04257]
- 105092672: olfactory receptor 1L6-like [K04257]
- 105092673: olfactory receptor 1L6-like [K04257]
- 105092674: olfactory receptor 1L3 [K04257]
- 105092675: olfactory receptor 1B1 [K04257]
- 105092678: olfactory receptor 1Q1 [K04257]
- 105092679: olfactory receptor 1361-like [K04257]
- 105092681: LOW QUALITY PROTEIN: olfactory receptor 1J4-like [K04257]
- 105092683: olfactory receptor 1N1-like [K04257]
- 105092684: LOW QUALITY PROTEIN: olfactory receptor 1N2 [K04257]
- 105093487: olfactory receptor 2G2-like [K04257]
- 105093488: olfactory receptor 6F1 [K04257]
- 105093490: olfactory receptor 2L5 [K04257]
- 105093492: olfactory receptor 2M4 [K04257]
- 105093494: LOW QUALITY PROTEIN: olfactory receptor 2T27-like [K04257]
- 105093503: LOW QUALITY PROTEIN: olfactory receptor 2G2-like [K04257]
- 105093504: olfactory receptor 2G3 [K04257]
- 105093507: olfactory receptor 5V1-like [K04257]
- 105093508: olfactory receptor 13G1 [K04257]
- 105093509: olfactory receptor 14A16-like [K04257]
- 105093510: putative olfactory receptor 14L1 [K04257]
- 105093511: LOW QUALITY PROTEIN: olfactory receptor 11L1-like [K04257]
- 105093513: olfactory receptor 49-like [K04257]
- 105093514: olfactory receptor 11L1 [K04257]
- 105093517: olfactory receptor 2W3 [K04257]
- 105093518: LOW QUALITY PROTEIN: olfactory receptor 2AK2-like [K04257]
- 105093519: LOW QUALITY PROTEIN: olfactory receptor 2AK2-like [K04257]
- 105093520: olfactory receptor 2T8 [K04257]
- 105093521: olfactory receptor 2AJ1 [K04257]
- 105093523: olfactory receptor 2L3-like [K04257]
- 105093524: olfactory receptor 2L5-like [K04257]
- 105093525: LOW QUALITY PROTEIN: olfactory receptor 2L2-like [K04257]
- 105093527: olfactory receptor 2L13 [K04257]
- 105093528: olfactory receptor 2T12-like [K04257]
- 105093529: olfactory receptor 14C36 [K04257]
- 105093530: olfactory receptor 14C36-like [K04257]
- 105093531: olfactory receptor 14A16-like [K04257]
- 105093532: olfactory receptor 2T4-like [K04257]
- 105093534: olfactory receptor 2T6 [K04257]
- 105093535: olfactory receptor 2T1 [K04257]
- 105093536: olfactory receptor 2T2 [K04257]
- 105093537: olfactory receptor 2T11 [K04257]
- 105093539: olfactory receptor 2G6 [K04257]
- 105093540: olfactory receptor 2T29 [K04257]
- 105093541: LOW QUALITY PROTEIN: olfactory receptor 2T3 [K04257]
- 105093542: LOW QUALITY PROTEIN: olfactory receptor 2T29-like [K04257]
- 105093973: LOW QUALITY PROTEIN: olfactory receptor 478-like [K04257]
- 105093975: olfactory receptor 508 [K04257]
- 105093976: olfactory receptor 1030-like [K04257]
- 105093997: olfactory receptor 10A4 [K04257]
- 105093998: olfactory receptor 2D2 [K04257]
- 105093999: olfactory receptor 2D3 [K04257]
- 105094002: olfactory receptor 481-like [K04257]
- 105094003: olfactory receptor 481 [K04257]
- 105094006: LOW QUALITY PROTEIN: olfactory receptor 478 [K04257]
- 105094007: olfactory receptor 10T2-like [K04257]
- 105094008: olfactory receptor 491-like [K04257]
- 105094009: olfactory receptor 10T2-like [K04257]
- 105094010: olfactory receptor 478 [K04257]
- 105094011: olfactory receptor 10A3-like [K04257]
- 105094013: LOW QUALITY PROTEIN: olfactory receptor 10A3 [K04257]
- 105094152: olfactory receptor 2T4-like [K04257]
- 105094153: olfactory receptor 2AJ1-like [K04257]
- 105094154: olfactory receptor 2AJ1-like [K04257]
- 105094155: LOW QUALITY PROTEIN: olfactory receptor 2M5-like [K04257]
- 105094156: LOW QUALITY PROTEIN: olfactory receptor 2T27-like [K04257]
- 105094157: olfactory receptor 2T27-like [K04257]
- 105094324: LOW QUALITY PROTEIN: olfactory receptor 5V1-like [K04257]
- 105094474: olfactory receptor 8A1 [K04257]
- 105094477: olfactory receptor 8B12 [K04257]
- 105094478: olfactory receptor 8B12-like [K04257]
- 105094479: olfactory receptor 8B12-like isoform X2 [K04257]
- 105094480: olfactory receptor 145 [K04257]
- 105094481: olfactory receptor 8B4 [K04257]
- 105094482: olfactory receptor 143-like [K04257]
- 105094483: olfactory receptor 145-like [K04257]
- 105094484: olfactory receptor 147-like [K04257]
- 105094485: olfactory receptor 149-like [K04257]
- 105094486: olfactory receptor 8G1-like [K04257]
- 105094487: olfactory receptor 149-like [K04257]
- 105094489: putative olfactory receptor 10D4 [K04257]
- 105094490: olfactory receptor 10G9 [K04257]
- 105094491: olfactory receptor 10G6 [K04257]
- 105094495: LOW QUALITY PROTEIN: olfactory receptor 8D4 [K04257]
- 105094496: olfactory receptor 6M1 [K04257]
- 105094497: olfactory receptor 6X1 [K04257]
- 105094515: olfactory receptor 151-like [K04257]
- 105094517: olfactory receptor 143-like [K04257]
- 105094520: olfactory receptor 8D2 [K04257]
- 105094521: olfactory receptor 8B3 [K04257]
- 105094522: putative olfactory receptor 10D3 [K04257]
- 105094523: LOW QUALITY PROTEIN: olfactory receptor 958-like [K04257]
- 105094525: putative olfactory receptor 10D4 [K04257]
- 105094526: olfactory receptor 10S1 [K04257]
- 105094528: olfactory receptor 6M1-like [K04257]
- 105094788: olfactory receptor-like protein OLF2 [K04257]
- 105094789: olfactory receptor 5D16 [K04257]
- 105094790: olfactory receptor 5D18 [K04257]
- 105094791: olfactory receptor 5D13-like [K04257]
- 105094792: olfactory receptor 5D18-like [K04257]
- 105094793: olfactory receptor 4P4-like [K04257]
- 105094794: olfactory receptor 4C16-like [K04257]
- 105094795: olfactory receptor 4C11 [K04257]
- 105094796: olfactory receptor 4C16-like [K04257]
- 105094797: olfactory receptor 4C16-like [K04257]
- 105094798: LOW QUALITY PROTEIN: olfactory receptor 140-like [K04257]
- 105094799: olfactory receptor-like protein OLF2 [K04257]
- 105094800: olfactory receptor 5W2-like [K04257]
- 105094801: olfactory receptor 5I1 [K04257]
- 105094803: olfactory receptor 5L2-like [K04257]
- 105094804: olfactory receptor 5D14 [K04257]
- 105094805: LOW QUALITY PROTEIN: olfactory receptor 5D13-like [K04257]
- 105094806: olfactory receptor 5D18-like [K04257]
- 105094807: olfactory receptor 5D13-like [K04257]
- 105094810: olfactory receptor 4P4-like [K04257]
- 105094811: LOW QUALITY PROTEIN: olfactory receptor 4P4-like [K04257]
- 105094813: olfactory receptor 4P4-like [K04257]
- 105094814: olfactory receptor 4P4-like [K04257]
- 105094815: olfactory receptor 4C13-like [K04257]
- 105094817: olfactory receptor 4S2 [K04257]
- 105094818: olfactory receptor 4P4-like [K04257]
- 105094819: olfactory receptor 4C6-like [K04257]
- 105094831: olfactory receptor 13 [K04257]
- 105094844: olfactory receptor 2A2-like [K04257]
- 105094851: olfactory receptor 2A2-like [K04257]
- 105094861: LOW QUALITY PROTEIN: olfactory receptor 2A14-like [K04257]
- 105094871: olfactory receptor 2A12 [K04257]
- 105094880: LOW QUALITY PROTEIN: olfactory receptor 2A25 [K04257]
- 105094887: LOW QUALITY PROTEIN: olfactory receptor 2A5 [K04257]
- 105094909: olfactory receptor 4D9 [K04257]
- 105094910: LOW QUALITY PROTEIN: olfactory receptor 4D10 [K04257]
- 105094911: olfactory receptor 4D10-like [K04257]
- 105094912: olfactory receptor 4D6 [K04257]

Name of this pathway: Olfactory transduction - Camelus dromedarius (Arabian camel)
KEGG pathway cdk04740
Class: Organismal Systems > Sensory system
